beta-Alanine metabolism - Lacinutrix sp. Bg11-31
KEGG pathway laci00410
Organism: Lacinutrix sp. Bg11-31 (Prokaryotes > Bacteria > Bacteroidota > Lacinutrix)
Projected from a reference pathway through KEGG orthologs, so not all of it need apply to this organism.
Class: Metabolism > Metabolism of other amino acids

Reactions:
beta-Alanine => Pantothenate. ATP + (R)-Pantoate + beta-Alanine <=> AMP + Diphosphate + Pantothenate (R02473, EC 6.3.2.1). Catalysed by pantoate--beta-alanine ligase: CW733_13640.
L-Aspartate => beta-Alanine. L-Aspartate <=> beta-Alanine + CO2 (R00489, EC 4.1.1.11). Catalysed by aspartate 1-decarboxylase: CW733_13645.
3-Aminopropanal => beta-Alanine. 3-Aminopropanal + NAD+ + H2O <=> beta-Alanine + NADH + H+ (R00904, EC 1.2.1.3). Catalysed by aldehyde dehydrogenase (NAD+): CW733_03480.
4-Aminobutyraldehyde => 4-Aminobutanoate. 4-Aminobutyraldehyde + NAD+ + H2O <=> 4-Aminobutanoate + NADH + H+ (R02549, EC 1.2.1.3). Catalysed by aldehyde dehydrogenase (NAD+): CW733_03480.
